MapMan bin: Redox homeostasis > ascorbate-based redox regulation > ascorbate metabolism > L-galactose biosynthesis pathway > phosphomannose isomerase (PMI)
Species: Brassica rapa
Database: MapMan bin assignment (PLAZA 5.0)
Identifier: 10.5.6.1.1
Parent bin: Redox homeostasis > ascorbate-based redox regulation > ascorbate metabolism > L-galactose biosynthesis pathway

Genes assigned to this bin (3):
- BraA02t06451Z
- BraA05t23135Z
- BraSC246t45833Z
